GMP biosynthesis via salvage pathway in Oenococcus kitaharae DSM 17330

Class: Purine metabolism. Proteins placed by automatic annotation (unreviewed entries).

Sub-pathway: GMP from guanine
Step 1 of 1: hypoxanthine phosphoribosyltransferase (EC 2.4.2.8). Genes: OKIT_0319 (G9WIZ2)
  IMP + diphosphate = hypoxanthine + 5-phospho-alpha-D-ribose 1-diphosphate [RHEA:17973]
  GMP + diphosphate = guanine + 5-phospho-alpha-D-ribose 1-diphosphate [RHEA:25424]
Step 1 of 1: hypoxanthine phosphoribosyltransferase (EC 2.4.2.8). Genes: OKIT_1343 (G9WH18)
  GMP + diphosphate = guanine + 5-phospho-alpha-D-ribose 1-diphosphate [RHEA:25424]
  IMP + diphosphate = hypoxanthine + 5-phospho-alpha-D-ribose 1-diphosphate [RHEA:17973]
